Organism: Lentzea waywayandensis. Proteins placed by automatic annotation (unreviewed entries).

Sub-pathway: 3,4-dihydroxybenzoate from 3-dehydroquinate
Step 2 of 2: 3-dehydroshikimate dehydratase (EC 4.2.1.118). Genes: SAMN04488564_10851 (A0A1I6F414)
  3-dehydroshikimate = 3,4-dihydroxybenzoate + H2O [RHEA:24848]

Pathway: 3,4-dihydroxybenzoate biosynthesis (aromatic compound metabolism) in Lentzea waywayandensis.
